Tyrosine, Tryptophan, and Phenylalanine Metabolism in Algoriphagus marincola DSM 16067
Subsystem of EMBL GEMs Algoriphagus marincola DSM 16067, a genome-scale metabolic model of Algoriphagus marincola DSM 16067. It holds 20 reactions and 26 genes.
The model file names no subsystems; reactions are grouped by the subsystem or pathway that their identifiers have in BiGG, VMH, KEGG or MetaCyc, so a group may be only a fragment of its pathway.

reaction | equation | compartment | EC | gene rule | PMID
3-deoxy-D-arabino-heptulosonate 7-phosphate synthetase | D-Erythrose 4-phosphate + H2O + Phosphoenolpyruvate => 2-Dehydro-3-deoxy-D-arabino-heptonate 7-phosphate + Phosphate | cytosol | 2.5.1.54 | WP_026944834.1 or WP_026945969.1 | -
3-dehydroquinate synthase | 2-Dehydro-3-deoxy-D-arabino-heptonate 7-phosphate => 3-Dehydroquinate + Phosphate | cytosol | 4.2.3.4 | WP_051260752.1 | -
3-dehydroquinate dehydratase, irreversible | 3-Dehydroquinate => 3-Dehydroshikimate + H2O | cytosol | 4.2.1.10 | WP_026945177.1 | -
Shikimate dehydrogenase | 3-Dehydroshikimate + H+ + NADPH <=> NADP+ + Shikimate | cytosol | 1.1.1.282 | WP_026946267.1 | -
Shikimate kinase | ATP + Shikimate => ADP + H+ + Shikimate 5-phosphate | cytosol | 2.7.1.71 | WP_035483433.1 | -
3-phosphoshikimate 1-carboxyvinyltransferase | Phosphoenolpyruvate + Shikimate 5-phosphate <=> 5-O-(1-Carboxyvinyl)-3-phosphoshikimate + Phosphate | cytosol | 2.5.1.19 | WP_026945972.1 | -
Chorismate synthase | 5-O-(1-Carboxyvinyl)-3-phosphoshikimate => Chorismate + Phosphate | cytosol | 4.2.3.5 | WP_026946689.1 | -
Anthranilate synthase | Chorismate + L-Glutamine => Anthranilate + L-Glutamate + H+ + Pyruvate | cytosol | 4.1.3.27 | WP_026944826.1 or WP_026944829.1 or (WP_026944826.1 and WP_026944828.1) or (WP_026944826.1 and WP_026947797.1) | -
Anthranilate phosphoribosyltransferase | Anthranilate + 5-Phospho-alpha-D-ribose 1-diphosphate => Diphosphate + N-(5-Phospho-D-ribosyl)anthranilate | cytosol | 2.4.2.18 | WP_026944826.1 or WP_026944829.1 | -
Phosphoribosylanthranilate isomerase (irreversible) | N-(5-Phospho-D-ribosyl)anthranilate => 1-(2-Carboxyphenylamino)-1-deoxy-D-ribulose 5-phosphate | cytosol | 5.3.1.24 | WP_026944831.1 or WP_026945821.1 or WP_026947419.1 | -
Indole-3-glycerol-phosphate synthase | 1-(2-Carboxyphenylamino)-1-deoxy-D-ribulose 5-phosphate + H+ => C'-(3-Indolyl)-glycerol 3-phosphate + CO2 + H2O | cytosol | 4.1.1.48 | WP_026944831.1 or WP_026945821.1 or WP_035482915.1 | -
Tryptophan synthase (indoleglycerol phosphate) | C'-(3-Indolyl)-glycerol 3-phosphate + L-Serine => Glyceraldehyde 3-phosphate + H2O + L-Tryptophan | cytosol | 4.2.1.20 | WP_026944833.1 or (WP_026944832.1 and WP_026944833.1) | -
Tryptophan synthase (indoleglycerol phosphate) | C'-(3-Indolyl)-glycerol 3-phosphate => Glyceraldehyde 3-phosphate + Indole | cytosol | 4.2.1.20 | WP_026944833.1 | -
Tryptophan synthase (indole) | Indole + L-Serine => H2O + L-Tryptophan | cytosol | 4.2.1.20 | WP_026944832.1 | -
Phenylalanine transaminase | 2-Oxoglutarate + L-Phenylalanine <=> L-Glutamate + Phenylpyruvate | cytosol | 2.6.1.9 | WP_026945091.1 or WP_026945293.1 or WP_026945974.1 or WP_026945995.1 or WP_026946928.1 | -
Tyrosine transaminase | 2-Oxoglutarate + L-Tyrosine <=> 3-(4-Hydroxyphenyl)pyruvate + L-Glutamate | cytosol | 2.6.1.1, 2.6.1.5, 2.6.1.57 | WP_026945091.1 or WP_026945293.1 or WP_026945974.1 or WP_026945995.1 or WP_026946928.1 | -
Chorismate mutase | Chorismate => Prephenate | cytosol | 5.4.99.5 | WP_026944834.1 or WP_026945969.1 or WP_026945973.1 | -
Prephenate dehydrogenase | NAD+ + Prephenate => 3-(4-Hydroxyphenyl)pyruvate + CO2 + NADH | cytosol | 1.3.1.12 | WP_026945975.1 | -
Prephenate dehydratase | H+ + Prephenate => CO2 + H2O + Phenylpyruvate | cytosol | 4.2.1.91 | WP_026945973.1 | -
Indole 3 pyruvate decarboxylase | H+ + Indolepyruvate <=> CO2 + Indole 3 acetaldehyde | cytosol | 4.1.1.74 | WP_026947561.1 | -

Genes: WP_026944826.1, WP_026944829.1, WP_026944828.1, WP_026947797.1, WP_026944834.1, WP_026945969.1, WP_026945973.1, WP_026946689.1, WP_051260752.1, WP_026945177.1, WP_026944831.1, WP_026945821.1, WP_035482915.1, WP_026947561.1, WP_026945091.1, WP_026945293.1, WP_026945974.1, WP_026945995.1, WP_026946928.1, WP_026945975.1, WP_026947419.1, WP_026945972.1, WP_026946267.1, WP_035483433.1, WP_026944833.1, WP_026944832.1